Organism: Prasinoderma coloniale
Source: MapMan bin assignment (PLAZA 5.0)

Genes assigned to this bin (1):
- PRCOL_00004815

MapMan bin: Cell cycle organisation > cytokinesis > endoplasmic reticulum (ER) reorganisation > ER body formation factor (NAIP)
Identifier: 13.4.5.4
Parent bin: Cell cycle organisation > cytokinesis > endoplasmic reticulum (ER) reorganisation
